nitric oxide biosynthesis II (mammals)

Organism: Zea mays CML277
Source: MaizeGDB_E2P2_CML277 E2P2 pathway table (computationally predicted pathway/genome database)

Identifier: PWY-4983
Synonyms: L-citrulline-NO cycle; L-citrulline-nitric oxide cycle
Pathway class: L-arginine Degradation; Nitric Oxide Biosynthesis; L-arginine Biosynthesis
Evidence in the reference record: computational

Summary (from the reference record of this pathway):
General background: The metabolism of L-arginine comprises various pathways that overlap and interconnect with each other such as the arginine biosynthesis II (acetyl cycle), urea cycle and the citrulline-nitric oxide cycle (this pathway). Nitric oxide (NO), the main product of this cycle, has been established for some time as a unique type of biological messenger in animal cells [PMID 17513437]. Moreover, also plants have been shown to produce NO in a variety of biochemical and chemical processes. NO has been reported to play an important role in signal transduction pathways and is included in such vital physiological responses as modulation of hormonal, wounding and defense responses, and regulation of cell death [PMID 11286923] [PMID 15231269]. About the pathway: The biosynthesis of NO in both plants and animals is primarily catalyzed by nitric oxide synthase (NOS). The debate whether or not NOS exists and operates in plants is ongoing. However, a nitric oxide synthase (AtNOS1) producing NO while converting L-arginine to citrulline has been identified and partially characterized in Arabidopsis thaliana [PMID 14526079]. Nevertheless, the controversies about the enzyme [PMID 17030145] demands further investigation to shed light on biosynthesis and regulation of NO production in plants. Argininosuccinate synthetase (ASS, EC 6.3.4.5) catalyses the condensation of citrulline and aspartate to form argininosuccinate, the immediate precursor of arginine. This enzyme has not yet been identified in Arabidopsis thaliana but the presence of argininosuccinate in Arabidopsis substantiates the existence of the reaction. The final step, the reversible conversion of argininosuccinate to arginate and fumarate catalyzed by the argininosuccinate lyase has been demonstrated in Arabidopsis; the enzyme was partially purified and characterized from Arabidopsis leaves [PMID 17651442]. This enzyme, together with argininosuccinate synthetase is also constituent of the arginine biosynthesis and the urea cycle indicating the complex regulation of these pathways in plants.

Steps:
1. 2 L-arginine + 3 NADPH + H+ + 4 dioxygen => 2 L-citrulline + 2 nitric oxide + 3 NADP+ + 4 H2O (EC 1.14.13.39; NITRIC-OXIDE-SYNTHASE-RXN)
   enzyme: nitric-oxide synthase (NADPH), encoded by Zm00024ab199400, Zm00024ab213350, Zm00024ab317500
   follows step 3
2. L-aspartate + L-citrulline + ATP => H+ + L-arginino-succinate + diphosphate + AMP (EC 6.3.4.5; ARGSUCCINSYN-RXN)
   enzyme: argininosuccinate synthase, encoded by Zm00024ab421110
3. L-arginino-succinate => L-arginine + fumarate (EC 4.3.2.1; ARGSUCCINLYA-RXN)
   enzyme: argininosuccinate lyase, encoded by Zm00024ab404620

Genes (5): Zm00024ab199400, Zm00024ab213350, Zm00024ab317500, Zm00024ab421110, Zm00024ab404620
